L-threonine biosynthesis in Staphylococcus intermedius NCTC 11048

Class: Amino-acid biosynthesis. Proteins placed by automatic annotation (unreviewed entries).

Sub-pathway: L-threonine from L-aspartate
Step 1 of 5: aspartate kinase (EC 2.7.2.4). Genes: thrA (NCTC11048_01905, A0A380G9A0)
  L-aspartate + ATP = 4-phospho-L-aspartate + ADP [RHEA:23776]
Step 2 of 5: aspartate-semialdehyde dehydrogenase (EC 1.2.1.11). Genes: asd (NCTC11048_01857, A0A380G9Z6)
  L-aspartate 4-semialdehyde + phosphate + NADP(+) = 4-phospho-L-aspartate + NADPH + H(+) [RHEA:24284]
Step 3 of 5: homoserine dehydrogenase (EC 1.1.1.3). Genes: hom (NCTC11048_01904, A0A380G8J5)
  L-homoserine + NADP(+) = L-aspartate 4-semialdehyde + NADPH + H(+) [RHEA:15761]
Step 4 of 5: homoserine kinase (EC 2.7.1.39). Genes: thrB (NCTC11048_01902, A0A380G6Z9)
  L-homoserine + ATP = O-phospho-L-homoserine + ADP + H(+) [RHEA:13985]
Step 5 of 5: threonine synthase (EC 4.2.3.1). Genes: thrC (NCTC11048_01903, A0A380G8S7)
  O-phospho-L-homoserine + H2O = L-threonine + phosphate [RHEA:10840]
